Pathway: Streptomycin biosynthesis - Egibacter rhizosphaerae
KEGG pathway erz00521
Organism: Egibacter rhizosphaerae (Prokaryotes > Bacteria > Actinomycetota > Egibacter)
The steps and any description are KEGG's general ones. This genome's genes are matched to them by orthology.
Class: Metabolism > Biosynthesis of other secondary metabolites

dTDP-L-Rha biosynthesis, Glc-1P => dTDP-L-Rha (module M00793, complete in this genome)
1) D-Glucose 1-phosphate => dTDP-glucose. dTTP + D-Glucose 1-phosphate <=> Diphosphate + dTDP-glucose (R02328, EC 2.7.7.24). Catalysed by glucose-1-phosphate thymidylyltransferase: ER308_12520.
2) dTDP-glucose => dTDP-4-oxo-6-deoxy-D-glucose. dTDP-glucose <=> dTDP-4-oxo-6-deoxy-D-glucose + H2O (R06513, EC 4.2.1.46). Catalysed by dTDP-glucose 4,6-dehydratase: rfbB (ER308_12495), ER308_14160.
3) dTDP-4-oxo-6-deoxy-D-glucose <=> dTDP-4-dehydro-beta-L-rhamnose (R06514, EC 5.1.3.13). Catalysed by dTDP-4-dehydrorhamnose 3,5-epimerase: ER308_12485.
4) dTDP-4-dehydro-beta-L-rhamnose => dTDP-L-rhamnose. dTDP-L-rhamnose + NADP+ <=> dTDP-4-dehydro-beta-L-rhamnose + NADPH + H+ (R02777, EC 1.1.1.133). Catalysed by dTDP-4-dehydrorhamnose reductase: rfbD (ER308_12490).

Further reactions
* D-Glucose 1-phosphate <=> D-Glucose 6-phosphate (R08639, EC 5.4.2.2). Catalysed by phosphoglucomutase: ER308_05650.
* D-Glucose 6-phosphate <=> 1D-myo-Inositol 3-phosphate (R07324, EC 5.5.1.4). Catalysed by myo-inositol-1-phosphate synthase: ER308_10955.
* 1D-myo-Inositol 3-phosphate => myo-Inositol. 1D-myo-Inositol 3-phosphate + H2O <=> myo-Inositol + Orthophosphate (R01187, EC 3.1.3.25). Catalysed by myo-inositol-1(or 4)-monophosphatase: ER308_07605, ER308_15745, ER308_03085, ER308_04930.
* myo-Inositol => 2,4,6/3,5-Pentahydroxycyclohexanone. myo-Inositol + NAD+ <=> 2,4,6/3,5-Pentahydroxycyclohexanone + NADH + H+ (R01183, EC 1.1.1.18). Catalysed by myo-inositol 2-dehydrogenase / D-chiro-inositol 1-dehydrogenase: ER308_08015, ER308_15755.
* D-Glucose => D-Glucose 6-phosphate. ATP + D-Glucose <=> ADP + D-Glucose 6-phosphate (R00299, EC 2.7.1.2). Catalysed by glucokinase: ER308_00310, ER308_09210.

Modules complete in this genome
* dTDP-L-Rha biosynthesis, Glc-1P => dTDP-L-Rha (M00793)
